EMBL GEMs Virgibacillus soli PL205: Reactions with no subsystem
Organism: Virgibacillus soli PL205
13 reactions and 11 genes.

reaction | equation | compartment | EC | gene rule | PMID
ECOAH5_2: 3 hydroxyacyl CoA dehydratase  3 hydroxydodecanoyl CoA | (S)-3-Hydroxydodecanoyl-CoA <=> H2O + Trans Dodec 2 enoyl CoA | cytosol | - | WP_057985079.1 | -
FLDO: NAD(P)H-flavin oxidoreductase | Reduced FMN + Nicotinamide adenine dinucleotide phosphate => FMN + H+ + Nicotinamide adenine dinucleotide phosphate - reduced | cytosol | 1.5.1.39 | WP_057981560.1 or WP_057987036.1 | -
HACD1_2: 3 hydroxyacyl CoA dehydrogenase  acetoacetyl CoA | Acetoacetyl-CoA + H+ + Nicotinamide adenine dinucleotide - reduced <=> Nicotinamide adenine dinucleotide + S 3 Hydroxybutyryl CoA | cytosol | - | WP_057984175.1 or WP_057989060.1 | -
ECOAH1_2: 3 hydroxyacyl CoA dehydratase  3 hydroxybutanoyl CoA | S 3 Hydroxybutyryl CoA <=> Crotonoyl-CoA + H2O | cytosol | - | WP_057985079.1 | -
HMGCOASi: Hydroxymethylglutaryl CoA synthase (ir) | Acetoacetyl-CoA + Acetyl-CoA + H2O => Coenzyme A + H+ + Hydroxymethylglutaryl CoA | cytosol | 2.3.3.10 | - | -
HMGCOARi: Hydroxymethylglutaryl CoA reductase (ir) | 2 H+ + 2 Nicotinamide adenine dinucleotide phosphate - reduced + Hydroxymethylglutaryl CoA => Coenzyme A + 2 Nicotinamide adenine dinucleotide phosphate + R Mevalonate | cytosol | 1.1.1.34 | - | -
ICH: IMP cyclohydrolase | 5-Formamido-1-(5-phospho-D-ribosyl)imidazole-4-carboxamide => H2O + IMP | cytosol | 3.5.4.10 | WP_057985378.1 | -
NCTPPRT: Nicotinate phosphoribosyltransferase | Nicotinate D-ribonucleotide + Diphosphate <=> H+ + Nicotinate + 5-Phospho-alpha-D-ribose 1-diphosphate | cytosol | - | WP_057987207.1 | -
PGK_1: Phosphoglycerate kinase | 3-Phospho-D-glyceroyl phosphate + ADP <=> 3-Phospho-D-glycerate + ATP | cytosol | - | WP_057984051.1 | -
PGM_1: Phosphoglycerate mutase | 3-Phospho-D-glycerate <=> D-Glycerate 2-phosphate | cytosol | 5.4.2.12 | WP_057984055.1 or WP_057988525.1 | -
CYSTGL_1: Cystathionine g lyase | H2O + L Cystathionine => 2-Oxobutanoate + L-Cysteine + Ammonium | cytosol | - | - | -
SHSL1_1: O succinylhomoserine lyase  L cysteine | L-Cysteine + O-Succinyl-L-homoserine => H+ + Succinate + L Cystathionine | cytosol | - | WP_057984404.1 | -
Growth: Biomass reaction | 0.000215957 10-Formyltetrahydrofolate + 0.497466 L-Alanine + 0.000215957 S-Adenosyl-L-methionine + 0.286451 L-Arginine + 0.233442 L-Asparagine + 0.233442 L-Aspartate + 52.4155 ATP + 0.00504062 Calcium + 0.00504062 Chloride + 0.000557809 Coenzyme A + 9.68419e-05 Co2+ + 0.129292 CTP + 0.000686609 Cu2+ + 0.0886878 L-Cysteine + 0.0253397 DATP + 0.0261638 DCTP + 0.0261638 DGTP + 0.0253397 DTTP + 0.000215957 Flavin adenine dinucleotide oxidized + 0.00650293 Fe2+ + 0.00756142 Fe3+ + 0.254849 L-Glutamine + 0.254849 L-Glutamate + 0.59329 Glycine + 0.208303 GTP + 47.0666 H2O + 0.0917461 L-Histidine + 0.281354 L-Isoleucine + 0.189029 Potassium + 0.436303 L-Leucine + 0.332324 L-Lysine + 0.148832 L-Methionine + 0.00840103 Magnesium + 0.000215957 5,10-Methylenetetrahydrofolate + 0.000669178 Mn2+ + 9.68419e-05 Menaquinol 8 + 0.00177318 Nicotinamide adenine dinucleotide + 0.000432883 Nicotinamide adenine dinucleotide phosphate + 0.179414 L-Phenylalanine + 0.214074 L-Proline + 0.000215957 Pyridoxal 5'-phosphate + 0.000215957 Riboflavin + 0.208977 L-Serine + 0.004201 Sulfate + 0.000215957 5,6,7,8-Tetrahydrofolate + 0.000215957 Thiamine diphosphate + 0.245675 L-Threonine + 0.0550478 L-Tryptophan + 0.133541 L-Tyrosine + 0.0968419 Undecaprenyl-diphospho-N-acetylmuramoyl-(N-acetylglucosamine)-L-ala-D-glu-meso-2,6-diaminopimeloyl-D-ala-D-ala + 0.139553 UTP + 0.409798 L-Valine + 0.000330231 Zinc => 52.2462 ADP + 52.2462 H+ + 52.242 Phosphate + 0.749462 Diphosphate | cytosol | - | - | -

Genes: WP_057985079.1, WP_057981560.1, WP_057987036.1, WP_057984175.1, WP_057989060.1, WP_057985378.1, WP_057987207.1, WP_057984051.1, WP_057984055.1, WP_057988525.1, WP_057984404.1